16bestgem Pylaiella littoralis: Reactions with no subsystem (part 9 of 11)
Organism: Pylaiella littoralis
1071 reactions and 3301 genes.

- methamphetamine + dioxygen + NADPH → N-methyl-N-[(2S)-1-phenylpropan-2-yl]hydroxylamine + H2O + NADP+ in the cytosol. RXN-19393, encoded by (P_littoralis_Contig505_33_1) or (P_littoralis_Contig94_103_1) or (P_littoralis_Contig50_8_1) or (P_littoralis_Contig568_9_6) or (P_littoralis_Contig568_12_1) or (P_littoralis_Contig113_116_1 and P_littoralis_Contig749_1_1) or (P_littoralis_Contig309_1_1).
- N-methyl-N-[(2S)-1-phenylpropan-2-yl]hydroxylamine + dioxygen + NADPH + H+ → (Z)-methyl(oxido)(1-phenylpropan-2-ylidene)azanium + 2 H2O + NADP+ in the cytosol. RXN-19394, encoded by (P_littoralis_Contig50_8_1) or (P_littoralis_Contig568_12_1) or (P_littoralis_Contig94_103_1) or (P_littoralis_Contig113_116_1 and P_littoralis_Contig749_1_1) or (P_littoralis_Contig505_33_1) or (P_littoralis_Contig568_9_6) or (P_littoralis_Contig309_1_1).
- an apo [peptidyl-carrier protein] + coenzyme A → adenosine 3',5'-bisphosphate + a holo [peptidyl-carrier protein] + H+ in the cytosol. holo-[acyl-carrier-protein] synthase, encoded by (P_littoralis_Contig88_96_26) or (P_littoralis_Contig22_16_1).
- felinine + H2O → 3-methyl-3-sulfanylbutan-1-ol + pyruvate + ammonium in the cytosol. RXN-19547, encoded by (P_littoralis_Contig303_30_2) or (P_littoralis_Contig256_47_6) or (P_littoralis_Contig72_59_1) or (P_littoralis_Contig1455_3_1) or (P_littoralis_Contig196_36_1) or (P_littoralis_Contig624_28_1) or (P_littoralis_Contig10_220_3).
- S-(1-hydroxyhexan-3-yl)-L-cysteine + H2O → 3-sulfanylhexan-1-ol + pyruvate + ammonium in the cytosol. RXN-19550, encoded by (P_littoralis_Contig72_59_1) or (P_littoralis_Contig303_30_2) or (P_littoralis_Contig256_47_6) or (P_littoralis_Contig1455_3_1) or (P_littoralis_Contig196_36_1) or (P_littoralis_Contig624_28_1) or (P_littoralis_Contig10_220_3).
- S-(4-hydroxy-3-methylbutan-2-yl)-L-cysteine + H2O → 2-methyl-3-sulfanylbutan-1-ol + pyruvate + ammonium in the cytosol. RXN-19552, encoded by (P_littoralis_Contig303_30_2) or (P_littoralis_Contig256_47_6) or (P_littoralis_Contig72_59_1) or (P_littoralis_Contig1455_3_1) or (P_littoralis_Contig196_36_1) or (P_littoralis_Contig624_28_1) or (P_littoralis_Contig10_220_3).
- S-(5-hydroxypentan-3-yl)-L-cysteine + H2O → 3-sulfanylpentan-1-ol + pyruvate + ammonium in the cytosol. RXN-19554, encoded by (P_littoralis_Contig72_59_1) or (P_littoralis_Contig256_47_6) or (P_littoralis_Contig303_30_2) or (P_littoralis_Contig196_36_1) or (P_littoralis_Contig1455_3_1) or (P_littoralis_Contig624_28_1) or (P_littoralis_Contig10_220_3).
- S-(4-hydroxy-2-methylpentan-2-yl)-L-cysteine + H2O → 4-methyl-4-sulfanylpentan-2-ol + ammonium + pyruvate in the cytosol. RXN-19556, encoded by (P_littoralis_Contig72_59_1) or (P_littoralis_Contig256_47_6) or (P_littoralis_Contig10_220_3) or (P_littoralis_Contig303_30_2) or (P_littoralis_Contig624_28_1) or (P_littoralis_Contig196_36_1) or (P_littoralis_Contig1455_3_1).
- S-(4-oxo-2-methylpentan-2-yl)-L-cysteine + H2O → pyruvate + ammonium + 4-methyl-4-sulfanylpentan-2-one in the cytosol. RXN-19558, encoded by (P_littoralis_Contig303_30_2) or (P_littoralis_Contig256_47_6) or (P_littoralis_Contig72_59_1) or (P_littoralis_Contig1455_3_1) or (P_littoralis_Contig196_36_1) or (P_littoralis_Contig624_28_1) or (P_littoralis_Contig10_220_3).
- S-benzyl-L-cysteine + H2O → benzyl thiol + pyruvate + ammonium in the cytosol. RXN-19560, encoded by (P_littoralis_Contig72_59_1) or (P_littoralis_Contig256_47_6) or (P_littoralis_Contig10_220_3) or (P_littoralis_Contig303_30_2) or (P_littoralis_Contig624_28_1) or (P_littoralis_Contig196_36_1) or (P_littoralis_Contig1455_3_1).
- S-ethyl-L-cysteine + H2O → ethanethiol + pyruvate + ammonium in the cytosol. RXN-19562, encoded by (P_littoralis_Contig303_30_2) or (P_littoralis_Contig256_47_6) or (P_littoralis_Contig72_59_1) or (P_littoralis_Contig1455_3_1) or (P_littoralis_Contig196_36_1) or (P_littoralis_Contig624_28_1) or (P_littoralis_Contig10_220_3).
- S-fenclorimyl-L-cysteine + H2O → 6-chloro-2-phenyl-4-sulfanylpyrimidine + pyruvate + ammonium in the cytosol. RXN-19583, encoded by (P_littoralis_Contig72_59_1) or (P_littoralis_Contig256_47_6) or (P_littoralis_Contig303_30_2) or (P_littoralis_Contig196_36_1) or (P_littoralis_Contig1455_3_1) or (P_littoralis_Contig624_28_1) or (P_littoralis_Contig10_220_3).
- 2,2-dichloroacetate + H2O → glyoxylate + 2 chloride + 2 H+ in the cytosol. RXN-19609, encoded by (P_littoralis_Contig74_53_1) or (P_littoralis_Contig206_23_7) or (P_littoralis_Contig2_151_1) or (P_littoralis_Contig6_229_2) or (P_littoralis_Contig716_1_1) or (P_littoralis_Contig871_26_1) or (P_littoralis_Contig43_127_1) or (P_littoralis_Contig192_22_2) or (P_littoralis_Contig392_36_2) or (P_littoralis_Contig306_47_2) or (P_littoralis_Contig583_5_1 and P_littoralis_Contig583_7_1 and P_littoralis_Contig583_3_3) or (P_littoralis_Contig217_74_1) or (P_littoralis_Contig143_31_1) or (P_littoralis_Contig464_44_6) or (P_littoralis_Contig411_59_1) or (P_littoralis_Contig339_48_3) or (P_littoralis_Contig151_45_1) or (P_littoralis_Contig253_33_1) or (P_littoralis_Contig492_34_1) or (P_littoralis_Contig583_5_1 and P_littoralis_Contig306_47_2 and P_littoralis_Contig583_7_1 and P_littoralis_Contig583_3_3 and P_littoralis_Contig871_26_1 and P_littoralis_Contig716_1_1) or (P_littoralis_Contig380_30_5) or (P_littoralis_Contig492_34_1 and P_littoralis_Contig74_53_1) or (P_littoralis_Contig71_156_2) or (P_littoralis_Contig88_43_1) or (P_littoralis_Contig52_6_2) or (P_littoralis_Contig132_78_1) or (P_littoralis_Contig35_216_1) or (P_littoralis_Contig147_42_1) or (P_littoralis_Contig652_26_1) or (P_littoralis_Contig212_53_1) or (P_littoralis_Contig85_55_1) or (P_littoralis_Contig52_145_1).
- a glycyl-[tRNAAla] + H2O → glycine + a tRNAAla + H+ in the cytosol. D-aminoacyl-tRNA deacylase, encoded by P_littoralis_Contig247_24_2.
- a D-tyrosyl-[tRNATyr] + H2O → D-tyrosine + a tRNATyr + H+ in the cytosol. D-aminoacyl-tRNA deacylase, encoded by P_littoralis_Contig247_24_2.
- a D-aspartyl-[tRNAasp] + H2O → D-aspartate + tRNAasp + H+ in the cytosol. D-aminoacyl-tRNA deacylase, encoded by P_littoralis_Contig247_24_2.
- a D-tryptophanyl-[tRNATrp] + H2O → H+ + D-tryptophan + a tRNATrp in the cytosol. D-aminoacyl-tRNA deacylase, encoded by P_littoralis_Contig247_24_2.
- D-tryptophan + dioxygen → N-formyl-D-kynurenine in the cytosol. D-tryptophan:oxygen 2,3-oxidoreductase (decyclizing), encoded by P_littoralis_Contig565_32_2.
- (S)-malate + NAD+ → pyruvate + CO2 + NADH in the cytosol. (S)-Malate:NADP+ oxidoreductase(oxaloacetate-decarboxylating), encoded by (P_littoralis_Contig149_1_3) or (P_littoralis_Contig203_76_2).
- an α(1,5)-L-arabinan with α(1,2) and α(1,3) branching + H2O → an α(1,5)-L-arabinan with α(1,3) branching + α-L-arabinofuranose in the cytosol. RXN-19758, encoded by P_littoralis_Contig37_149_1.
- an α(1,5)-L-arabinan with α(1,3) branching + H2O → an α(1,5)-L-arabinan + α-L-arabinofuranose in the cytosol. RXN-19757, encoded by P_littoralis_Contig37_149_1.
- an α(1,5)-L-arabinan + H2O → α-L-arabinofuranose + an α(1,5)-L-arabinan in the cytosol. alpha-L-arabinan arabinofuranohydrolase, encoded by P_littoralis_Contig37_149_1.
- p-nitrophenyl-β-D-galactoside + H2O → 4-nitrophenol + Galactose + H+ in the cytosol. RXN-19765, encoded by (P_littoralis_Contig72_56_1) or (P_littoralis_Contig116_9_3) or (P_littoralis_Contig7_114_3) or (P_littoralis_Contig72_55_1) or (P_littoralis_Contig1498_1_1) or (P_littoralis_Contig501_60_2).
- p-nitrophenyl-α-L-arabinofuranoside + H2O → 4-nitrophenol + α-L-arabinofuranose + H+ in the cytosol. RXN-19769, encoded by P_littoralis_Contig37_149_1.
- ATP + D-sedoheptulose → ADP + D-sedoheptulose 1-phosphate + H+ in the cytosol. ATP:sedoheptulose 7-phosphate, encoded by (P_littoralis_Contig30_113_1) or (P_littoralis_Contig57_54_1) or (P_littoralis_Contig21_196_1) or (P_littoralis_Contig54_106_1).
- 2''-O-acetyl-ADP-ribose ⇌ 3''-O-acetyl-ADP-ribose in the cytosol. RXN-19921, no gene assigned.
- a [peptide] with a C-terminal L-lysine + H2O → a peptide + L-lysine in the cytosol. RXN-19940, encoded by (P_littoralis_Contig180_73_3) or (P_littoralis_Contig469_8_1) or (P_littoralis_Contig116_32_1) or (P_littoralis_Contig42_81_2) or (P_littoralis_Contig428_1_1) or (P_littoralis_Contig1037_2_91) or (P_littoralis_Contig528_12_2) or (P_littoralis_Contig163_39_2) or (P_littoralis_Contig234_96_1) or (P_littoralis_Contig428_1_1 and P_littoralis_Contig1037_2_91).
- 2 geranylgeranyl diphosphate + a protein that ends with an XXCC sequence → 2 diphosphate + a geranylgeranylated protein that ends with a XXCC sequence in the cytosol. RXN-19995, encoded by (P_littoralis_Contig405_63_1 and P_littoralis_Contig262_77_15) or (P_littoralis_Contig44_130_3) or (P_littoralis_Contig83_32_2) or (P_littoralis_Contig53_115_5) or (P_littoralis_Contig538_8_4) or (P_littoralis_Contig222_9_1) or (P_littoralis_Contig82_90_3) or (P_littoralis_Contig40_161_3).
- 2 geranylgeranyl diphosphate + a protein that ends with an XCXC sequence → a geranylgeranylated protein that ends with a XCXC sequence + 2 diphosphate in the cytosol. RXN-19996, encoded by (P_littoralis_Contig405_63_1 and P_littoralis_Contig262_77_15) or (P_littoralis_Contig44_130_3) or (P_littoralis_Contig83_32_2) or (P_littoralis_Contig53_115_5) or (P_littoralis_Contig538_8_4) or (P_littoralis_Contig222_9_1) or (P_littoralis_Contig82_90_3) or (P_littoralis_Contig40_161_3).
- 2 geranylgeranyl diphosphate + a protein that ends with an CCXX sequence → a geranylgeranylated protein that ends with a CCXX sequence + 2 diphosphate in the cytosol. RXN-19997, encoded by (P_littoralis_Contig405_63_1 and P_littoralis_Contig262_77_15) or (P_littoralis_Contig44_130_3) or (P_littoralis_Contig83_32_2) or (P_littoralis_Contig53_115_5) or (P_littoralis_Contig538_8_4) or (P_littoralis_Contig222_9_1) or (P_littoralis_Contig82_90_3) or (P_littoralis_Contig40_161_3).
- succinamate + H2O → succinate + ammonium in the cytosol. RXN-20069, encoded by (P_littoralis_Contig654_6_5) or (P_littoralis_Contig175_83_2) or (P_littoralis_Contig537_9_3) or (P_littoralis_Contig1029_25_1).
- a 3-oxoacyl-CoA + coenzyme A → an acyl-CoA + acetyl-CoA in the cytosol. acetyl-CoA C-acyltransferase, encoded by (P_littoralis_Contig71_67_1) or (P_littoralis_Contig209_10_1) or (P_littoralis_Contig308_5_4) or (P_littoralis_Contig1406_5_1) or (P_littoralis_Contig153_4_4).
- N-acetylneuraminate + acetyl-CoA → N-acetyl-7-O-acetylneuraminate + coenzyme A in the cytosol. Acetyl-CoA:N-acetylneuraminate 7-O-acetyltransferase, encoded by (P_littoralis_Contig44_130_3) or (P_littoralis_Contig56_71_1) or (P_littoralis_Contig422_32_4) or (P_littoralis_Contig422_32_5 and P_littoralis_Contig422_32_4) or (P_littoralis_Contig422_32_5).
- α-D-glucosaminide-[heparan sulfate] + acetyl-CoA ⇌ N-acetyl-α-D-glucosaminide-[heparan sulfate] + coenzyme A in the cytosol. acetyl-CoA:alpha-glucosaminide N-acetyltransferase, encoded by (P_littoralis_Contig16_99_1) or (P_littoralis_Contig666_17_1 and P_littoralis_Contig666_12_1) or (P_littoralis_Contig666_15_1).
- H2O + acetyl-CoA → H+ + acetate + coenzyme A in the cytosol. Acetyl-CoA hydrolase, encoded by predicted_S_ischiensis_contig4_11933_1_vs_P-littoralis_Contig333.
- L-carnitine + acetyl-CoA ⇌ O-acetyl-L-carnitine + coenzyme A in the cytosol. Acetyl-CoA:carnitine O-acetyltransferase, encoded by (P_littoralis_Contig75_124_1) or (P_littoralis_Contig4_255_2).
- acetyl-CoA + dihydrolipoamide → coenzyme A + S-acetyldihydrolipoamide in the cytosol. acetyl-CoA:enzyme N6-(dihydrolipoyl)lysine S-acetyltransferase, encoded by (P_littoralis_Contig69_7_1) or (P_littoralis_Contig225_12_1) or (P_littoralis_Contig2_284_1) or (P_littoralis_Contig15_198_2) or (P_littoralis_Contig2_289_1) or (P_littoralis_Contig504_47_2) or (P_littoralis_Contig265_96_1) or (P_littoralis_Contig43_225_1 and P_littoralis_Contig43_229_1) or (P_littoralis_Contig265_96_1 and P_littoralis_Contig265_94_1) or (P_littoralis_Contig53_158_1 and P_littoralis_Contig53_157_1 and P_littoralis_Contig53_161_4 and P_littoralis_Contig53_159_1) or (P_littoralis_Contig353_6_1) or (P_littoralis_Contig133_91_5) or (P_littoralis_Contig265_94_1).
- gentamicin C1a + acetyl-CoA ⇌ H+ + N2'-acetylgentamicin C1A + coenzyme A in the cytosol. Acetyl-CoA:gentamicin-C1a N2'-acetyltransferase, encoded by P_littoralis_Contig4_291_2.
- acetyl-CoA + a [histone]-L-lysine → a [histone]-N6-acetyl-L-lysine + coenzyme A + H+ in the cytosol. histone acetyltransferase, encoded by (P_littoralis_Contig142_107_2) or (P_littoralis_Contig10_156_4) or (P_littoralis_Contig145_63_1) or (P_littoralis_Contig32_75_1) or (P_littoralis_Contig1036_10_1) or (P_littoralis_Contig935_7_2) or (P_littoralis_Contig105_72_2) or (P_littoralis_Contig51_34_2) or (P_littoralis_Contig17_69_11) or (P_littoralis_Contig103_68_1) or (P_littoralis_Contig207_62_2) or (P_littoralis_Contig311_51_2) or (P_littoralis_Contig900_24_3) or (P_littoralis_Contig79_90_2) or (P_littoralis_Contig537_26_3) or (P_littoralis_Contig211_45_2) or (P_littoralis_Contig131_91_8) or (P_littoralis_Contig370_43_11) or (P_littoralis_Contig129_58_1) or (P_littoralis_Contig32_79_1) or (P_littoralis_Contig297_2_26) or (P_littoralis_Contig1_356_7) or (P_littoralis_Contig88_37_1) or (P_littoralis_Contig70_110_1) or (P_littoralis_Contig217_27_2) or (P_littoralis_Contig70_12_2) or (P_littoralis_Contig156_12_8) or (P_littoralis_Contig184_77_43) or (P_littoralis_Contig959_8_4) or (P_littoralis_Contig693_18_1) or (P_littoralis_Contig653_19_2) or (P_littoralis_Contig32_79_1 and P_littoralis_Contig32_75_1) or (P_littoralis_Contig109_9_2).
- a [histone]-N6-acetyl-L-lysine + H2O → a [histone]-L-lysine + acetate in the cytosol. histone deacetylase, encoded by (P_littoralis_Contig101_63_6) or (P_littoralis_Contig3_249_1) or (P_littoralis_Contig475_23_12) or (P_littoralis_Contig12_142_2) or (P_littoralis_Contig14_68_4) or (P_littoralis_Contig84_99_2) or (P_littoralis_Contig121_95_1) or (P_littoralis_Contig398_4_2) or (P_littoralis_Contig282_35_1) or (P_littoralis_Contig680_33_8) or (P_littoralis_Contig573_30_1) or (P_littoralis_Contig300_45_7) or (P_littoralis_Contig106_46_3) or (P_littoralis_Contig453_20_1) or (P_littoralis_Contig345_1_2) or (P_littoralis_Contig289_35_1) or (P_littoralis_Contig680_33_8 and P_littoralis_Contig680_33_3) or (P_littoralis_Contig179_71_3) or (P_littoralis_Contig766_27_1) or (P_littoralis_Contig2_41_1) or (P_littoralis_Contig268_32_2) or (P_littoralis_Contig680_33_3) or (P_littoralis_Contig282_35_1 and P_littoralis_Contig453_20_1) or (P_littoralis_Contig407_16_69) or (P_littoralis_Contig256_40_17).
- acetyl-CoA + an N-terminal-L-seryl-[histone H2A] → an N-terminal Nα-acetyl-L-seryl-[histone H2A] + coenzyme A + H+ in the cytosol. RXN-17865, encoded by P_littoralis_Contig935_7_2.
- acetyl-CoA + an N-terminal-L-seryl-[histone H4] → an N-terminal Nα-acetyl-L-seryl-[histone H4] + coenzyme A + H+ in the cytosol. RXN-17866, encoded by P_littoralis_Contig935_7_2.
- acetyl-CoA + an N-terminal L-methionyl-L-lysyl-[protein] → an N-terminal Nα-acetyl-L-methionyl-L-lysyl-[protein] + coenzyme A + H+ in the cytosol. RXN-17867, encoded by (P_littoralis_Contig214_68_1) or (P_littoralis_Contig51_34_2) or (P_littoralis_Contig6_97_1).
- acetyl-CoA + an N-terminal-L-methionyl-L-valyl-[protein] → an N-terminal Nα-acetyl-L-methionyl-L-valyl-[protein] + coenzyme A + H+ in the cytosol. RXN-17868, encoded by (P_littoralis_Contig214_68_1) or (P_littoralis_Contig51_34_2) or (P_littoralis_Contig6_97_1).
- acetyl-CoA + an N-terminal-L-methionyl-L-alanyl-[protein] → an N-terminal-Nα-acetyl-L-methionyl-L-alanyl-[protein] + coenzyme A + H+ in the cytosol. RXN-17869, encoded by (P_littoralis_Contig214_68_1) or (P_littoralis_Contig51_34_2) or (P_littoralis_Contig6_97_1).
- acetyl-CoA + an N-terminal-L-methionyl-L-seryl-[protein] → an N-terminal Nα-acetyl-L-methionyl-L-seryl-[protein] + coenzyme A + H+ in the cytosol. RXN-17870, encoded by (P_littoralis_Contig214_68_1) or (P_littoralis_Contig51_34_2) or (P_littoralis_Contig6_97_1).
- acetyl-CoA + an N-terminal-L-methionyl-L-threonyl-[protein] → an N-terminal Nα-acetyl-L-methionyl-L-threonyl-[protein] + coenzyme A + H+ in the cytosol. RXN-17871, encoded by (P_littoralis_Contig51_34_2) or (P_littoralis_Contig214_68_1) or (P_littoralis_Contig6_97_1).
- acetyl-CoA + an N-terminal L-methionyl-[transmembrane protein] → an N-terminal Nα-acetyl-L-methionyl-[transmembrane protein] + coenzyme A + H+ in the cytosol. RXN-17872, encoded by (P_littoralis_Contig105_72_2) or (P_littoralis_Contig58_99_10) or (P_littoralis_Contig22_52_2) or (P_littoralis_Contig6_97_1).
- felinine + acetyl-CoA → N-acetylfelinine + coenzyme A + H+ in the cytosol. RXN-19733, encoded by P_littoralis_Contig15_168_2.
- N-acetylneuraminate + acetyl-CoA → N-acetyl-9-O-acetylneuraminate + coenzyme A in the cytosol. Acetyl-CoA:N-acetylneuraminate 9-O-acetyltransferase, encoded by (P_littoralis_Contig56_71_1) or (P_littoralis_Contig422_32_4) or (P_littoralis_Contig422_32_5 and P_littoralis_Contig422_32_4) or (P_littoralis_Contig44_130_3) or (P_littoralis_Contig422_32_5).
- acetyl-CoA + an [α-tubuline]-L-lysine → an [α-tubulin]-N6-acetyl-L-lysine + H+ + coenzyme A in the cytosol. TAT, encoded by predicted_S_promiscuus_M_contig5_14314_1_vs_P-littoralis_Contig7;predicted_Ecto_sp6_S_contig20_6114_1_vs_P-littoralis_Contig7;predicted_E_fasciculatus_M_contig1_148_1_vs_P-littoralis_Contig7;predicted_C_linearis_contig71_14761_1_vs_P-littoralis_Contig7;predicted_Ec_12_006430_1_vs_P-littoralis_Contig7;predicted_E_siliculosus_1a_M_contig5_12679_1_vs_P-littoralis_Contig7;predicted_P_lacustris_contig251_7557_1_vs_P-littoralis_Contig7;predicted_E_crouaniorum_2c_M_contig1_645_1_vs_P-littoralis_Contig7.
- an acyl-CoA + a 2-acylglycerol → coenzyme A + a 1,2-diglyceride in the cytosol. 2-acylglycerol O-acyltransferase, encoded by (P_littoralis_Contig15_220_1) or (P_littoralis_Contig106_92_1) or (P_littoralis_Contig1_190_1) or (P_littoralis_Contig166_87_10) or (P_littoralis_Contig35_132_2) or (P_littoralis_Contig644_31_3) or (P_littoralis_Contig10_59_1) or (P_littoralis_Contig932_26_3) or (P_littoralis_Contig1_190_1 and P_littoralis_Contig644_31_3).
- all-trans-retinol + an acyl-CoA ⇌ an all-trans-retinyl ester + coenzyme A in the cytosol. acyl-CoA:retinol O-acyltransferase, encoded by (P_littoralis_Contig932_26_3) or (P_littoralis_Contig36_43_2) or (P_littoralis_Contig166_87_10) or (P_littoralis_Contig36_138_3) or (P_littoralis_Contig644_31_3).
- 2-oleoylglycerol + an acyl-CoA → a 1-acyl,2-oleoyl-sn-glycerol + coenzyme A in the cytosol. RXN-19427, encoded by (P_littoralis_Contig106_92_1) or (P_littoralis_Contig15_220_1) or (P_littoralis_Contig1_190_1) or (P_littoralis_Contig10_59_1) or (P_littoralis_Contig35_132_2) or (P_littoralis_Contig932_26_3) or (P_littoralis_Contig644_31_3) or (P_littoralis_Contig1_190_1 and P_littoralis_Contig644_31_3) or (P_littoralis_Contig166_87_10).
- an acyl-CoA + sphingosine → a sphingosine ceramide + coenzyme A + H+ in the cytosol. RXN-20352, encoded by (P_littoralis_Contig47_126_1) or (P_littoralis_Contig64_159_3).
- an acyl-CoA + a sphinga-4,8-dienine → a (4E)-4-sphinga-4,8-dienine ceramide + coenzyme A + H+ in the cytosol. RXN-20403, encoded by (P_littoralis_Contig47_126_1) or (P_littoralis_Contig64_159_3).
- an acyl-CoA + (4E,8Z)-sphinga-4,8-dienine → a (4E,8Z)-4-sphinga-4,8-dienine ceramide + coenzyme A + H+ in the cytosol. RXN-20404, encoded by (P_littoralis_Contig47_126_1) or (P_littoralis_Contig64_159_3).
- an acyl-CoA + (4E,8E)-sphinga-4,8-dienine → a (4E,8E)-sphinga-4,8-dienine ceramide + H+ + coenzyme A in the cytosol. RXN-20405, encoded by (P_littoralis_Contig47_126_1) or (P_littoralis_Contig64_159_3).
- an acyl-CoA + a sphingoid base → coenzyme A + H+ + a ceramide in the cytosol. acyl-CoA:sphingosine N-acyltransferase, encoded by (P_littoralis_Contig47_126_1) or (P_littoralis_Contig64_159_3).
- 4-nitrocatecholsulfate + H2O → 4-nitrocatechol + sulfate + H+ in the cytosol. RXN-20165, encoded by (P_littoralis_Contig295_17_2) or (P_littoralis_Contig184_6_1) or (P_littoralis_Contig167_25_17) or (P_littoralis_Contig214_42_3 and P_littoralis_Contig201_85_3) or (P_littoralis_Contig9_84_3) or (P_littoralis_Contig853_15_2 and P_littoralis_Contig391_3_1 and P_littoralis_Contig821_7_1 and P_littoralis_Contig201_85_3 and P_littoralis_Contig1123_8_2 and P_littoralis_Contig58_37_1 and P_littoralis_Contig1123_1_4 and P_littoralis_Contig184_6_1 and P_littoralis_Contig295_17_2 and P_littoralis_Contig184_9_1 and P_littoralis_Contig214_42_3 and P_littoralis_Contig531_15_8 and P_littoralis_Contig22_7_1 and P_littoralis_Contig168_54_2 and P_littoralis_Contig814_7_1).
- myristoyl-CoA + sphinganine → N-(myristoyl)-sphinganine + coenzyme A + H+ in the cytosol. RXN-20368, encoded by (P_littoralis_Contig47_126_1) or (P_littoralis_Contig64_159_3).
- S-adenosyl-L-methionine ⇌ (R)-S-adenosyl-L-methionine in the cytosol. RXN-20459, no gene assigned.
- a 3-dehydrosphinganine + NADPH + H+ → a sphinganine + NADP+ in the cytosol. RXN-20505, encoded by (P_littoralis_Contig94_80_2) or (P_littoralis_Contig549_13_1).
- an N-stearoyl-phosphatidylethanolamine + H2O → stearoyl ethanolamide + a phosphatidate + H+ in the cytosol. RXN-20515, encoded by P_littoralis_Contig129_19_2.
- an N-oleoyl-phosphatidylethanolamine + H2O → oleoyl ethanolamide + a phosphatidate + H+ in the cytosol. RXN-20517, encoded by P_littoralis_Contig129_19_2.
- an N-linoleoyl-phosphatidylethanolamine + H2O → linoleoyl ethanolamide + a phosphatidate + H+ in the cytosol. RXN-20518, encoded by P_littoralis_Contig129_19_2.
- an 1-acyl-2-arachidonoyl-sn-glycerol + CDP-choline → a 1-acyl-2-arachidonoyl-phosphatidylcholine + CMP + H+ in the cytosol. RXN-20533, encoded by (P_littoralis_Contig406_5_11) or (P_littoralis_Contig593_1_1) or (P_littoralis_Contig244_68_2) or (P_littoralis_Contig21_222_2).
- a 1-acyl-2-arachidonoyl-phosphatidylcholine + H2O → a 1-acyl-2-arachidonoyl-sn-glycerol 3-phosphate + choline + H+ in the cytosol. N-acylphosphatidylethanolamine-specific phospholipase D, encoded by P_littoralis_Contig129_19_2.
- CTP + a 1-acyl-2-arachidonoyl-sn-glycerol 3-phosphate + H+ → a CDP-1-acyl-2-arachidonoyl-glycerol + diphosphate in the cytosol. RXN-20524, encoded by (P_littoralis_Contig406_5_11) or (P_littoralis_Contig593_1_1) or (P_littoralis_Contig1140_12_1) or (P_littoralis_Contig22_52_2) or (P_littoralis_Contig363_19_3) or (P_littoralis_Contig270_69_2) or (P_littoralis_Contig227_77_1) or (P_littoralis_Contig558_24_2).
- 1-stearoyl-2-arachidonoyl-sn-glycero-3-phospho-1D-myo-inositol 4,5-biphosphate + H2O → 1-stearoyl-2-arachidonoyl-sn-glycerol + D-myo-inositol (1,4,5)-trisphosphate + H+ in the cytosol. RXN-20538, encoded by (P_littoralis_Contig22_41_6) or (P_littoralis_Contig12_18_2) or (P_littoralis_Contig314_13_1).
- a 2-lyso-(N-acyl)ethanolamine plasmalogen + H2O → a 1-O-(alk-1-enyl)-sn-3-phosphoglycerol + an N-acylethanolamine + H+ in the cytosol. RXN-20549, encoded by P_littoralis_Contig582_40_1.
- an N-(acyl)ethanolamine plasmalogen + H2O → an N-acylethanolamine + a 2-acyl-1-Z-alk-1-enyl-sn-glycerol 3-phosphoate + H+ in the cytosol. RXN-20550, encoded by P_littoralis_Contig129_19_2.
- an sn-glycero-3-phospho-N-(acyl)ethanolamine + H2O → an N-acylethanolamine + sn-glycerol 3-phosphate + H+ in the cytosol. RXN-20557, encoded by (P_littoralis_Contig148_5_2) or (P_littoralis_Contig486_9_2) or (P_littoralis_Contig49_145_1) or (P_littoralis_Contig859_3_5) or (P_littoralis_Contig47_29_1) or (P_littoralis_Contig683_8_1 and P_littoralis_Contig166_101_1 and P_littoralis_Contig271_2_1 and P_littoralis_Contig976_18_1 and P_littoralis_Contig816_17_1).
- 3 S-adenosyl-L-methionine + a [histone H3]-L-lysine-9 → 3 S-adenosyl-L-homocysteine + a [histone H3] N6,N6,N6-trimethyl-L-lysine-9 + 3 H+ in the cytosol. RXN-20617, encoded by (P_littoralis_Contig47_119_1) or (P_littoralis_Contig81_27_3) or (P_littoralis_Contig361_64_7) or (P_littoralis_Contig281_8_1) or (P_littoralis_Contig7_50_1) or (P_littoralis_Contig4_155_21) or (P_littoralis_Contig897_20_5) or (P_littoralis_Contig7_51_13) or (P_littoralis_Contig158_29_8) or (P_littoralis_Contig727_2_2) or (P_littoralis_Contig330_69_2) or (P_littoralis_Contig274_50_4) or (P_littoralis_Contig724_5_19) or (P_littoralis_Contig95_48_2) or (P_littoralis_Contig52_72_2) or (P_littoralis_Contig52_124_1) or (P_littoralis_Contig330_76_2) or (P_littoralis_Contig306_41_1) or (P_littoralis_Contig205_30_1) or (P_littoralis_Contig81_55_6) or (P_littoralis_Contig81_71_2) or (P_littoralis_Contig13_198_3) or (P_littoralis_Contig196_73_58) or (P_littoralis_Contig712_23_2) or (P_littoralis_Contig411_59_1) or (P_littoralis_Contig245_34_1) or (P_littoralis_Contig125_83_1) or (P_littoralis_Contig432_25_1) or (P_littoralis_Contig724_5_3) or (P_littoralis_Contig398_15_1) or (P_littoralis_Contig95_5_1) or (P_littoralis_Contig81_58_1) or (P_littoralis_Contig990_10_5) or (P_littoralis_Contig23_43_4) or (P_littoralis_Contig330_76_2 and P_littoralis_Contig330_69_2) or (P_littoralis_Contig479_1_8) or (P_littoralis_Contig229_58_1) or (P_littoralis_Contig1112_4_16) or (P_littoralis_Contig724_5_3 and P_littoralis_Contig52_72_2 and P_littoralis_Contig724_5_19) or (P_littoralis_Contig466_48_1 and P_littoralis_Contig1065_2_2 and P_littoralis_Contig466_45_1 and P_littoralis_Contig99_39_1 and P_littoralis_Contig334_34_1 and P_littoralis_Contig231_71_1 and P_littoralis_Contig38_58_1 and P_littoralis_Contig466_46_1 and P_littoralis_Contig1150_1_1 and P_littoralis_Contig741_21_1 and P_littoralis_Contig46_3_1 and P_littoralis_Contig741_20_1 and P_littoralis_Contig1115_13_1 and P_littoralis_Contig6_54_1 and P_littoralis_Contig795_7_1 and P_littoralis_Contig32_58_1) or (P_littoralis_Contig880_11_2) or (P_littoralis_Contig492_40_2) or (P_littoralis_Contig39_217_1) or (P_littoralis_Contig272_61_4) or (P_littoralis_Contig89_88_1) or (P_littoralis_Contig299_5_1) or (P_littoralis_Contig724_5_3 and P_littoralis_Contig724_5_19) or (P_littoralis_Contig58_139_1) or (P_littoralis_Contig77_127_1) or (P_littoralis_Contig385_18_2) or (P_littoralis_Contig212_83_1) or (P_littoralis_Contig545_17_6) or (P_littoralis_Contig644_28_2) or (P_littoralis_Contig188_55_2) or (P_littoralis_Contig7_316_3) or (P_littoralis_Contig66_98_1) or (P_littoralis_Contig77_46_2) or (P_littoralis_Contig724_6_1) or (P_littoralis_Contig59_67_7) or (P_littoralis_Contig9_107_4) or (P_littoralis_Contig554_30_6) or (P_littoralis_Contig226_65_1) or (P_littoralis_Contig750_22_1) or (P_littoralis_Contig45_113_4) or (P_littoralis_Contig15_207_1).
- 3 S-adenosyl-L-methionine + a [histone H3]-L-lysine-27 → a [histone H3] N6,N6,N6-trimethyl-L-lysine-27 + 3 H+ + 3 S-adenosyl-L-homocysteine in the cytosol. RXN-20618, encoded by (P_littoralis_Contig47_119_1) or (P_littoralis_Contig81_27_3) or (P_littoralis_Contig361_64_7) or (P_littoralis_Contig281_8_1) or (P_littoralis_Contig7_50_1) or (P_littoralis_Contig4_155_21) or (P_littoralis_Contig897_20_5) or (P_littoralis_Contig7_51_13) or (P_littoralis_Contig158_29_8) or (P_littoralis_Contig727_2_2) or (P_littoralis_Contig330_69_2) or (P_littoralis_Contig274_50_4) or (P_littoralis_Contig724_5_19) or (P_littoralis_Contig95_48_2) or (P_littoralis_Contig52_72_2) or (P_littoralis_Contig52_124_1) or (P_littoralis_Contig330_76_2) or (P_littoralis_Contig306_41_1) or (P_littoralis_Contig205_30_1) or (P_littoralis_Contig81_55_6) or (P_littoralis_Contig81_71_2) or (P_littoralis_Contig13_198_3) or (P_littoralis_Contig196_73_58) or (P_littoralis_Contig712_23_2) or (P_littoralis_Contig411_59_1) or (P_littoralis_Contig245_34_1) or (P_littoralis_Contig125_83_1) or (P_littoralis_Contig432_25_1) or (P_littoralis_Contig724_5_3) or (P_littoralis_Contig398_15_1) or (P_littoralis_Contig95_5_1) or (P_littoralis_Contig81_58_1) or (P_littoralis_Contig990_10_5) or (P_littoralis_Contig23_43_4) or (P_littoralis_Contig330_76_2 and P_littoralis_Contig330_69_2) or (P_littoralis_Contig479_1_8) or (P_littoralis_Contig229_58_1) or (P_littoralis_Contig1112_4_16) or (P_littoralis_Contig724_5_3 and P_littoralis_Contig52_72_2 and P_littoralis_Contig724_5_19) or (P_littoralis_Contig466_48_1 and P_littoralis_Contig1065_2_2 and P_littoralis_Contig466_45_1 and P_littoralis_Contig99_39_1 and P_littoralis_Contig334_34_1 and P_littoralis_Contig231_71_1 and P_littoralis_Contig38_58_1 and P_littoralis_Contig466_46_1 and P_littoralis_Contig1150_1_1 and P_littoralis_Contig741_21_1 and P_littoralis_Contig46_3_1 and P_littoralis_Contig741_20_1 and P_littoralis_Contig1115_13_1 and P_littoralis_Contig6_54_1 and P_littoralis_Contig795_7_1 and P_littoralis_Contig32_58_1) or (P_littoralis_Contig880_11_2) or (P_littoralis_Contig492_40_2) or (P_littoralis_Contig39_217_1) or (P_littoralis_Contig272_61_4) or (P_littoralis_Contig299_5_1) or (P_littoralis_Contig724_5_3 and P_littoralis_Contig724_5_19) or (P_littoralis_Contig89_88_1) or (P_littoralis_Contig58_139_1) or (P_littoralis_Contig77_127_1) or (P_littoralis_Contig385_18_2) or (P_littoralis_Contig212_83_1) or (P_littoralis_Contig545_17_6) or (P_littoralis_Contig644_28_2) or (P_littoralis_Contig188_55_2) or (P_littoralis_Contig7_316_3) or (P_littoralis_Contig66_98_1) or (P_littoralis_Contig77_46_2) or (P_littoralis_Contig724_6_1) or (P_littoralis_Contig59_67_7) or (P_littoralis_Contig9_107_4) or (P_littoralis_Contig554_30_6) or (P_littoralis_Contig226_65_1) or (P_littoralis_Contig750_22_1) or (P_littoralis_Contig45_113_4) or (P_littoralis_Contig15_207_1).
- 3 S-adenosyl-L-methionine + a [histone H3]-L-lysine-79 → 3 S-adenosyl-L-homocysteine + a [histone H3] N6,N6,N6-trimethyl-L-lysine-79 + 3 H+ in the cytosol. RXN-20620, encoded by (P_littoralis_Contig7_51_13) or (P_littoralis_Contig330_76_2) or (P_littoralis_Contig81_55_6) or (P_littoralis_Contig432_25_1) or (P_littoralis_Contig299_5_1) or (P_littoralis_Contig4_155_21) or (P_littoralis_Contig52_124_1) or (P_littoralis_Contig158_29_8) or (P_littoralis_Contig724_5_3 and P_littoralis_Contig724_5_19) or (P_littoralis_Contig398_15_1) or (P_littoralis_Contig81_71_2) or (P_littoralis_Contig281_8_1) or (P_littoralis_Contig95_48_2) or (P_littoralis_Contig95_5_1) or (P_littoralis_Contig479_1_8) or (P_littoralis_Contig23_43_4) or (P_littoralis_Contig125_83_1) or (P_littoralis_Contig13_198_3) or (P_littoralis_Contig712_23_2) or (P_littoralis_Contig196_73_58) or (P_littoralis_Contig274_50_4) or (P_littoralis_Contig52_72_2) or (P_littoralis_Contig81_58_1) or (P_littoralis_Contig727_2_2) or (P_littoralis_Contig411_59_1) or (P_littoralis_Contig897_20_5) or (P_littoralis_Contig990_10_5) or (P_littoralis_Contig7_50_1) or (P_littoralis_Contig81_27_3) or (P_littoralis_Contig306_41_1) or (P_littoralis_Contig245_34_1) or (P_littoralis_Contig47_119_1) or (P_littoralis_Contig89_88_1) or (P_littoralis_Contig229_58_1) or (P_littoralis_Contig724_5_19) or (P_littoralis_Contig880_11_2) or (P_littoralis_Contig724_5_3) or (P_littoralis_Contig58_139_1) or (P_littoralis_Contig724_5_3 and P_littoralis_Contig52_72_2 and P_littoralis_Contig724_5_19) or (P_littoralis_Contig77_127_1) or (P_littoralis_Contig492_40_2) or (P_littoralis_Contig205_30_1) or (P_littoralis_Contig385_18_2) or (P_littoralis_Contig212_83_1) or (P_littoralis_Contig330_69_2) or (P_littoralis_Contig545_17_6) or (P_littoralis_Contig644_28_2) or (P_littoralis_Contig272_61_4) or (P_littoralis_Contig361_64_7) or (P_littoralis_Contig188_55_2) or (P_littoralis_Contig7_316_3) or (P_littoralis_Contig66_98_1) or (P_littoralis_Contig77_46_2) or (P_littoralis_Contig330_76_2 and P_littoralis_Contig330_69_2) or (P_littoralis_Contig724_6_1) or (P_littoralis_Contig9_107_4) or (P_littoralis_Contig554_30_6) or (P_littoralis_Contig226_65_1) or (P_littoralis_Contig750_22_1) or (P_littoralis_Contig45_113_4) or (P_littoralis_Contig59_67_7) or (P_littoralis_Contig1112_4_16) or (P_littoralis_Contig466_48_1 and P_littoralis_Contig1065_2_2 and P_littoralis_Contig466_45_1 and P_littoralis_Contig99_39_1 and P_littoralis_Contig334_34_1 and P_littoralis_Contig231_71_1 and P_littoralis_Contig38_58_1 and P_littoralis_Contig466_46_1 and P_littoralis_Contig1150_1_1 and P_littoralis_Contig741_21_1 and P_littoralis_Contig46_3_1 and P_littoralis_Contig741_20_1 and P_littoralis_Contig1115_13_1 and P_littoralis_Contig6_54_1 and P_littoralis_Contig795_7_1 and P_littoralis_Contig32_58_1) or (P_littoralis_Contig39_217_1) or (P_littoralis_Contig15_207_1).
- protoheme + geranylgeranyl diphosphate + H2O → ferroheme oP2 + diphosphate in the cytosol. RXN-20645, encoded by P_littoralis_Contig18_73_3.
- a phytosphingosine + ATP → a phytosphingosine 1-phosphate + ADP + H+ in the cytosol. RXN-20648, encoded by (P_littoralis_Contig12_91_3) or (P_littoralis_Contig110_63_1) or (P_littoralis_Contig57_130_1 and P_littoralis_Contig110_63_1).
- 2-hydroxy-dADP + H2O → 2-hydroxy-dAMP + phosphate + H+ in the cytosol. RXN-20669, encoded by (P_littoralis_Contig23_204_1) or (P_littoralis_Contig651_4_2).
- a reduced glutaredoxin + an organic hydroperoxide → an oxidized glutaredoxin + H2O + an alcohol in the cytosol. RXN-20687, encoded by (P_littoralis_Contig188_88_7) or (P_littoralis_Contig584_18_3) or (P_littoralis_Contig268_72_1) or (P_littoralis_Contig520_19_1) or (P_littoralis_Contig911_5_1) or (P_littoralis_Contig950_1_1) or (P_littoralis_Contig414_33_2) or (P_littoralis_Contig188_88_7 and P_littoralis_Contig414_33_2) or (P_littoralis_Contig45_190_2) or (P_littoralis_Contig279_1_3) or (P_littoralis_Contig214_21_2) or (P_littoralis_Contig188_88_7 and P_littoralis_Contig520_19_1 and P_littoralis_Contig414_33_2) or (P_littoralis_Contig191_41_1).
- a [lipoyl-carrier protein]-N6-[(R)-dihydrolipoyl]-L-lysine + an organic hydroperoxide → a [lipoyl-carrier protein]-N6-[(R)-lipoyl]-L-lysine + H2O + an alcohol in the cytosol. RXN-20690, encoded by (P_littoralis_Contig950_1_1) or (P_littoralis_Contig911_5_1) or (P_littoralis_Contig279_1_3) or (P_littoralis_Contig520_19_1) or (P_littoralis_Contig584_18_3) or (P_littoralis_Contig414_33_2) or (P_littoralis_Contig268_72_1) or (P_littoralis_Contig188_88_7) or (P_littoralis_Contig188_88_7 and P_littoralis_Contig414_33_2) or (P_littoralis_Contig45_190_2) or (P_littoralis_Contig214_21_2) or (P_littoralis_Contig188_88_7 and P_littoralis_Contig520_19_1 and P_littoralis_Contig414_33_2) or (P_littoralis_Contig191_41_1).
- 4-nitrophenyl butanoate + H2O → 2 H+ + 4-nitrophenol + butanoate in the cytosol. RXN-20738, encoded by P_littoralis_Contig692_12_1.
- 4-nitrophenyl palmitate + H2O → 4-nitrophenol + palmitate + 2 H+ in the cytosol. RXN-20739, encoded by P_littoralis_Contig692_12_1.
- phenyl acetate + H2O → phenol + acetate + H+ in the cytosol. aryl-ester hydrolase, encoded by P_littoralis_Contig692_12_1.
- 2 a siderophore-bound Fe(III) + NADH + H+ → NAD+ + 2 Fe2+ + 2 a siderophore in the cytosol. RXN-20768, encoded by (P_littoralis_Contig828_1_3) or (P_littoralis_Contig298_13_1) or (P_littoralis_Contig390_34_9 and P_littoralis_Contig679_2_3) or (P_littoralis_Contig390_34_9) or (P_littoralis_Contig679_2_3) or (P_littoralis_Contig847_4_2 and P_littoralis_Contig1080_9_7).